Pathway: Arginine biosynthesis - Cnuibacter physcomitrellae
KEGG pathway cphy00220
Organism: Cnuibacter physcomitrellae (Prokaryotes > Bacteria > Actinomycetota > Cnuibacter)
Projected from a reference pathway through KEGG orthologs, so not all of it need apply to this organism.
Class: Metabolism > Amino acid metabolism

## Ornithine-ammonia cycle (module M00978, complete in this genome)
1. Ammonia => L-Glutamine. ATP + L-Glutamate + Ammonia <=> ADP + Orthophosphate + L-Glutamine (R00253, EC 6.3.1.2). Catalysed by glutamine synthetase: B5808_09770, B5808_09880.
2. L-Glutamine => Carbamoyl phosphate. 2 ATP + L-Glutamine + HCO3- + H2O <=> 2 ADP + Orthophosphate + L-Glutamate + Carbamoyl phosphate (R00575, EC 6.3.5.5). Catalysed by carbamoyl-phosphate synthase large subunit: carB (B5808_09350); carbamoyl-phosphate synthase small subunit: B5808_09355.
3. Carbamoyl phosphate => L-Citrulline. Carbamoyl phosphate + L-Ornithine <=> Orthophosphate + L-Citrulline (R01398, EC 2.1.3.3). Catalysed by ornithine carbamoyltransferase: B5808_06935.
4. L-Citrulline => N-(L-Arginino)succinate. ATP + L-Citrulline + L-Aspartate <=> AMP + Diphosphate + N-(L-Arginino)succinate (R01954, EC 6.3.4.5). Catalysed by argininosuccinate synthase: B5808_14400.
5. N-(L-Arginino)succinate => L-Arginine. N-(L-Arginino)succinate <=> Fumarate + L-Arginine (R01086, EC 4.3.2.1). Catalysed by argininosuccinate lyase: B5808_06940.
6. L-Arginine => CO2 + Ammonia. L-Arginine + 2 H2O <=> L-Ornithine + CO2 + 2 Ammonia (R13308, EC 3.5.3.27). Catalysed by arginine dihydrolase: B5808_01530.

## Ornithine biosynthesis, glutamate => ornithine (module M00028, complete in this genome)
1. L-Glutamate => N-Acetyl-L-glutamate. Acetyl-CoA + L-Glutamate <=> CoA + N-Acetyl-L-glutamate (R00259, EC 2.3.1.1). Catalysed by amino-acid N-acetyltransferase: B5808_04245; glutamate N-acetyltransferase / amino-acid N-acetyltransferase: B5808_06920.
2. N-Acetyl-L-glutamate => N-Acetyl-L-glutamate 5-phosphate. ATP + N-Acetyl-L-glutamate <=> ADP + N-Acetyl-L-glutamate 5-phosphate (R02649, EC 2.7.2.8). Catalysed by acetylglutamate kinase: B5808_06925.
3. N-Acetyl-L-glutamate 5-phosphate => N-Acetyl-L-glutamate 5-semialdehyde. N-Acetyl-L-glutamate 5-semialdehyde + Orthophosphate + NADP+ <=> N-Acetyl-L-glutamate 5-phosphate + NADPH + H+ (R03443, EC 1.2.1.38). Catalysed by N-acetyl-gamma-glutamyl-phosphate reductase: B5808_06915.
4. N-Acetyl-L-glutamate 5-semialdehyde => N-Acetylornithine. N-Acetylornithine + 2-Oxoglutarate <=> N-Acetyl-L-glutamate 5-semialdehyde + L-Glutamate (R02283, EC 2.6.1.11). Catalysed by acetylornithine/N-succinyldiaminopimelate aminotransferase: B5808_06930.
5. N-Acetylornithine <=> L-Ornithine. N-Acetylornithine + L-Glutamate <=> L-Ornithine + N-Acetyl-L-glutamate (R02282, EC 2.3.1.35). Catalysed by glutamate N-acetyltransferase / amino-acid N-acetyltransferase: B5808_06920.

## Further reactions
* L-Arginine => L-Ornithine + Urea. L-Arginine + H2O <=> L-Ornithine + Urea (R00551, EC 3.5.3.1). Catalysed by arginase: B5808_10485.
* L-Glutamate <=> Ammonia. L-Glutamate + NAD+ + H2O <=> 2-Oxoglutarate + Ammonia + NADH + H+ (R00243, EC 1.4.1.3). Catalysed by glutamate dehydrogenase (NAD(P)+): B5808_17100.
* L-Glutamate <=> Ammonia. L-Glutamate + NADP+ + H2O <=> 2-Oxoglutarate + Ammonia + NADPH + H+ (R00248, EC 1.4.1.3). Catalysed by glutamate dehydrogenase (NAD(P)+): B5808_17100.
* L-Glutamine => Ammonia. L-Glutamine + H2O <=> L-Glutamate + Ammonia (R00256, EC 3.5.1.2, 6.3.5.5). Catalysed by carbamoyl-phosphate synthase large subunit: carB; carbamoyl-phosphate synthase small subunit: B5808_09355; phosphoribosylformylglycinamidine synthase subunit PurQ / glutaminase: B5808_15125.
* 2-Oxoglutarate => L-Glutamate. L-Alanine + 2-Oxoglutarate <=> Pyruvate + L-Glutamate (R00258, EC 2.6.1.2). Catalysed by alanine-synthesizing transaminase: B5808_03965.
* 2-Oxoglutarate => L-Glutamate. L-Aspartate + 2-Oxoglutarate <=> Oxaloacetate + L-Glutamate (R00355, EC 2.6.1.1). Catalysed by aspartate aminotransferase: B5808_14085, B5808_18580.

## Modules complete in this genome
* Ornithine biosynthesis, glutamate => ornithine (M00028)
* Arginine biosynthesis, ornithine => arginine (M00844)
* Ornithine-ammonia cycle (M00978)
